Organism: Pisum sativum
Source: MapMan bin assignment (PLAZA 5.0)

Component alpha/PsbE (4):
Psat0s3080g0080, Psat4g041040, Psat0s2754g0080, Psat0s6989g0160

MapMan bin: Photosynthesis > photophosphorylation > photosystem II > PS-II complex > reaction center complex > cytochrome b559 heterodimer
Identifier: 1.1.1.2.1.5
Parent bin: Photosynthesis > photophosphorylation > photosystem II > PS-II complex > reaction center complex
Child terms with annotated genes: Photosynthesis > photophosphorylation > photosystem II > PS-II complex > reaction center complex > cytochrome b559 heterodimer > component alpha/PsbE (4)
